Pathway: Butanoate metabolism - Microbacterium aurum
KEGG pathway maur00650
Organism: Microbacterium aurum (Prokaryotes > Bacteria > Actinomycetota > Microbacterium)
Genes are placed on KEGG's reference pathway by orthology. The organism may not use every step.
Class: Metabolism > Carbohydrate metabolism

GABA (gamma-Aminobutyrate) shunt (module M00027, partly present)
1. L-Glutamate => 4-Aminobutanoate. Reaction R00261. No gene is listed for this step.
2. 4-Aminobutanoate <=> Succinate semialdehyde. 4-Aminobutanoate + 2-Oxoglutarate <=> Succinate semialdehyde + L-Glutamate (R01648, EC 2.6.1.19). Catalysed by 4-aminobutyrate aminotransferase / (S)-3-amino-2-methylpropionate transaminase / 5-aminovalerate transaminase: BOH66_04500.
3. Succinate semialdehyde => Succinate. Succinate semialdehyde + NAD+ + H2O <=> Succinate + NADH + H+ (R00713, EC 1.2.1.16). Catalysed by succinate-semialdehyde dehydrogenase / glutarate-semialdehyde dehydrogenase: BOH66_14950, BOH66_04520, BOH66_04525, BOH66_13285. Alternatively: Succinate semialdehyde + NADP+ + H2O <=> Succinate + NADPH + H+ (R00714, EC 1.2.1.16, 1.2.1.79). Catalysed by succinate-semialdehyde dehydrogenase / glutarate-semialdehyde dehydrogenase: BOH66_14950, BOH66_04520, BOH66_04525, BOH66_13285.

Further reactions
* Acetyl-CoA <=> Acetoacetyl-CoA. 2 Acetyl-CoA <=> CoA + Acetoacetyl-CoA (R00238, EC 2.3.1.9). Catalysed by acetyl-CoA C-acetyltransferase: BOH66_08120, BOH66_01345, BOH66_14930.
* Acetoacetate <=> (R)-3-Hydroxybutanoate. (R)-3-Hydroxybutanoate + NAD+ <=> Acetoacetate + NADH + H+ (R01361, EC 1.1.1.30). Catalysed by 3-hydroxybutyrate dehydrogenase: BOH66_08095.
* Acetoacetate <=> Acetoacetyl-CoA. Succinyl-CoA + Acetoacetate <=> Succinate + Acetoacetyl-CoA (R00410, EC 2.8.3.5). Catalysed by 3-oxoacid CoA-transferase subunit A: BOH66_08110; 3-oxoacid CoA-transferase subunit B: BOH66_08115.
* Acetoacetate => Acetoacetyl-CoA. ATP + Acetoacetate + CoA <=> AMP + Diphosphate + Acetoacetyl-CoA (R01357, EC 6.2.1.16). Catalysed by acetoacetyl-CoA synthetase: BOH66_15035.
* Succinate <=> Fumarate. Quinone + Succinate <=> Hydroquinone + Fumarate (R02164, EC 1.3.5.1). Catalysed by succinate dehydrogenase flavoprotein subunit: BOH66_13160; succinate dehydrogenase iron-sulfur subunit: BOH66_13165; succinate dehydrogenase cytochrome b subunit: BOH66_13150; succinate dehydrogenase membrane anchor subunit: BOH66_13155.
* Pyruvate => Acetyl-CoA. Acetyl-CoA + Formate <=> CoA + Pyruvate (R00212, EC 2.3.1.54). Catalysed by formate C-acetyltransferase: BOH66_12180.
* Pyruvate => (S)-2-Acetolactate. (S)-2-Acetolactate + CO2 <=> 2 Pyruvate (R00226, EC 2.2.1.6). Catalysed by acetolactate synthase I/II/III large subunit: BOH66_08145, BOH66_14820, BOH66_13290; acetolactate synthase I/III small subunit: BOH66_08150.
* (R)-Acetoin <=> (R,R)-Butane-2,3-diol. (R,R)-Butane-2,3-diol + NAD+ <=> (R)-Acetoin + NADH + H+ (R02946, EC 1.1.1.4). Catalysed by (R,R)-butanediol dehydrogenase / meso-butanediol dehydrogenase / diacetyl reductase: BOH66_11220; meso-butanediol dehydrogenase / (S,S)-butanediol dehydrogenase / diacetyl reductase: BOH66_06300.
* Diacetyl => (R)-Acetoin. (R)-Acetoin + NAD+ <=> Diacetyl + NADH + H+ (R02855, EC 1.1.1.303). Catalysed by (R,R)-butanediol dehydrogenase / meso-butanediol dehydrogenase / diacetyl reductase: BOH66_11220; meso-butanediol dehydrogenase / (S,S)-butanediol dehydrogenase / diacetyl reductase: BOH66_06300.
* Diacetyl => (S)-Acetoin. Diacetyl + NADH + H+ <=> (S)-Acetoin + NAD+ (R09078, EC 1.1.1.304). Catalysed by meso-butanediol dehydrogenase / (S,S)-butanediol dehydrogenase / diacetyl reductase: BOH66_06300.
* (S)-Acetoin <=> (S,S)-Butane-2,3-diol. (S,S)-Butane-2,3-diol + NAD+ <=> (S)-Acetoin + NADH + H+ (R03707, EC 1.1.1.76). Catalysed by meso-butanediol dehydrogenase / (S,S)-butanediol dehydrogenase / diacetyl reductase: BOH66_06300.
* Butanal => Butanoyl-CoA. Butanal + CoA + NAD+ <=> Butanoyl-CoA + NADH + H+ (R01172, EC 1.2.1.10). Catalysed by acetaldehyde dehydrogenase / alcohol dehydrogenase: BOH66_11210.
* Crotonoyl-CoA <=> (S)-3-Hydroxybutanoyl-CoA. (S)-3-Hydroxybutanoyl-CoA <=> Crotonoyl-CoA + H2O (R03026, EC 4.2.1.17). Catalysed by enoyl-CoA hydratase: BOH66_02080.
* meso-2,3-Butanediol <=> (S)-Acetoin. meso-2,3-Butanediol + NAD+ <=> (S)-Acetoin + NADH + H+ (R10504, EC 1.1.1.-). Catalysed by (R,R)-butanediol dehydrogenase / meso-butanediol dehydrogenase / diacetyl reductase: BOH66_11220.
* meso-2,3-Butanediol <=> (R)-Acetoin. meso-2,3-Butanediol + NAD+ <=> (R)-Acetoin + NADH + H+ (R10505, EC 1.1.1.-). Catalysed by meso-butanediol dehydrogenase / (S,S)-butanediol dehydrogenase / diacetyl reductase: BOH66_06300.
